Organism: Quercus lobata
Source: MapMan bin assignment (PLAZA 5.0)

Genes assigned to this bin (1):
- TGH (SWAP (Suppressor-of-White-APricot)/surp domain-containing protein)

MapMan bin: RNA processing > mRNA silencing > miRNA pathway > DCL1-HYL1 miRNA biogenesis complex > component TOUGH
Identifier: 16.9.2.1.4
Parent bin: RNA processing > mRNA silencing > miRNA pathway > DCL1-HYL1 miRNA biogenesis complex
